Pathway: MAPK signaling pathway - fly - Bos taurus (cow)
KEGG pathway bta04013
Organism: Bos taurus (cow) (Eukaryotes > Animals > Mammals > Artiodactyla)
The steps and any description are KEGG's general ones. This genome's genes are matched to them by orthology.
Class: Environmental Information Processing > Signal transduction

The mitogen-activated protein kinase (MAPK) signaling cascades that are highly conserved from yeast to mammals use protein phosphorylation to convey signals intracellularly, and play a crucial role in mitosis, apoptosis, motility and metabolism. In fruit fly, three major classes of MAPK pathways have been distinguished with little or no redundancy, including extracellular signal-regulated kinase (ERK) / Rolled, c-Jun N-terminal kinase (JNK) / Bsk, and p38 kinase. Signals from growth factors or mitogens are dominantly transduced by the ERK pathway, whereas the JNK and p38 pathways are activated mostly by environmental stresses. The MAPK signaling cascades are typically linked to regulation of gene expression, because transcription factors are often the targets of regulatory phosphorylation events.

## Interactions and regulation (reference wiring, genes placed by orthology)
- Key: -> activation, -| inhibition, => induced expression, =| repressed expression, --- binding, -+- dissociation, ..> indirect effect, -/- lost interaction, ... state change.
- EGFR -> SHC1 group (SHC1, SHC3, SHC4, SHC2)
- SHC1 group -> SOS2/SOS1
- SOS2/SOS1 -> KRAS
- KRAS -> BRAF
- BRAF --- YWHAB/YWHAZ/YWHAQ
- BRAF phosphorylates MAP2K1/101905399 [MAP2K1]
- MAP2K1/101905399 [MAP2K1] phosphorylates MAPK1/MAPK3
- MAPK1/MAPK3 -| CIC; TLE7 group (TLE7, TLE4, TLE6, TLE3, TLE2); ETV6 (phosphorylation)
- MAPK1/MAPK3 phosphorylates ETS1
- ETS1 => PROX1
- TLE7 group =| NR2E1
- CIC =| NR2E1
- ETV6 =| PROX1
- RASA1 -| KRAS
- ROS1 -> GRB2; PTPN11B/PTPN11
- GRB2 -> SOS2/SOS1
- PTPN11B/PTPN11 -> GRB2
- SPRY2 -| GRB2
- SPRY2 -> RASA3
- RASA3 -| KRAS
- PPP2CA/PPP2CB dephosphorylates KSR2 and BRAF
- KSR2 --- YWHAB/YWHAZ/YWHAQ
- CNKSR2 -> BRAF
- CNKSR2 --- SAMD10/SAMD12
- IPO7 -> MAPK1/MAPK3
- XPO1 -| ETV6
- SIAH1 group (SIAH1, 100140342 [SIAH1], 100336539 [SIAH1], 101906182 [SIAH1], 101907097 [SIAH1], 112445131 [SIAH1]) --- TBL1X/TBL1XR1
- SIAH1 group -> UBE2D3 group (UBE2D3, UBE2D4, UBE2D1, UBE2D2)
- FRK phosphorylates DOK2
- SRC phosphorylates DOK2
- TEC phosphorylates DOK2
- RREB1 -| JUN
- JUN => BMP4; PFN4 group (PFN4, PFN1, PFN3, PFN2); DUSP10
- DUSP10 -| MAPK9/MAPK10/MAPK8 (dephosphorylation)
- MAPK9/MAPK10/MAPK8 phosphorylates JUN
- MAPK9/MAPK10/MAPK8 -| ETV6 (phosphorylation)
- ETV6 =| BMP4; PFN4 group; DUSP10
- RAC1 -> TNIK; MAP3K9
- TNIK phosphorylates MAP3K9 and MAP3K7
- TNIK --- TRAF6/782032 [TRAF6]
- TRAF6/782032 [TRAF6] --- MAP3K7
- MAP3K7 phosphorylates MAP2K7 and MAP2K4
- MAP2K4 phosphorylates MAPK9/MAPK10/MAPK8
- MAP2K7 phosphorylates MAPK9/MAPK10/MAPK8
- MAP3K9 phosphorylates MAP2K7
- PPM1B -| MAP3K9; MAP3K7 (dephosphorylation)
- STRN4/STRN3/STRN --- MAPK9/MAPK10/MAPK8; MAP2K7; JUN
- CYLD -> TRAF6/782032 [TRAF6]
- TAB2 --- TRAF6/782032 [TRAF6]; MAP3K7
- MAP3K4 phosphorylates MAP2K3
- MAP2K3 phosphorylates MAPK12 group (MAPK12, MAPK14, MAPK13, MAPK11)
- MAPK12 group phosphorylates ATF2 and MEF2A
- MAPK12 group => TBX2 (indirect effect)
- ATF2 => DUOX1/DUOX2
- MEF2A => SOD2
- MAP3K5 phosphorylates MAP2K3
- MAP3K7 phosphorylates MAP2K3
- MAP3K9 phosphorylates MAP2K3
- BMP4 -> BMPR1B
- BMPR1B ..> MAPK12 group

## Genes
- ETS1 (540313): protein C-ets-1 [K02678]
- SOS2 (100138040): son of sevenless homolog 2 [K03099]
- SOS1 (537682): son of sevenless homolog 1 isoform X1 [K03099]
- TRAF6 (539124): TNF receptor-associated factor 6 [K03175; EC 2.3.2.27]
- 782032: LOW QUALITY PROTEIN: TNF receptor-associated factor 6-like [K03175; EC 2.3.2.27]
- ETV6 (504512): transcription factor ETV6 [K03211]
- RASA1 (282032): ras GTPase-activating protein 1 [K04352]
- EGFR (407217): epidermal growth factor receptor [K04361; EC 2.7.10.1]
- GRB2 (535298): growth factor receptor-bound protein 2 [K04364]
- BRAF (536051): serine/threonine-protein kinase B-raf isoform X9 [K04365; EC 2.7.11.1]
- 101905399: LOW QUALITY PROTEIN: dual specificity mitogen-activated protein kinase kinase 1-like [K04368; EC 2.7.12.2]
- MAP2K1 (533199): dual specificity mitogen-activated protein kinase kinase 1 [K04368; EC 2.7.12.2]
- MAPK1 (327672): mitogen-activated protein kinase 1 [K04371; EC 2.7.11.24]
- MAPK3 (531391): mitogen-activated protein kinase 3 [K04371; EC 2.7.11.24]
- PPP2CA (282320): serine/threonine-protein phosphatase 2A catalytic subunit alpha isoform [K04382; EC 3.1.3.16]
- PPP2CB (524361): serine/threonine-protein phosphatase 2A catalytic subunit beta isoform [K04382; EC 3.1.3.16]
- RAC1 (281440): ras-related C3 botulinum toxin substrate 1 [K04392]
- TAB2 (540203): TGF-beta-activated kinase 1 and MAP3K7-binding protein 2 [K04404]
- MAP3K9 (538340): mitogen-activated protein kinase kinase kinase 9 [K04417; EC 2.7.11.25]
- MAP3K5 (537380): mitogen-activated protein kinase kinase kinase 5 [K04426; EC 2.7.11.25]
- MAP3K7 (529146): mitogen-activated protein kinase kinase kinase 7 [K04427; EC 2.7.11.25]
- MAP3K4 (511779): mitogen-activated protein kinase kinase kinase 4 isoform X1 [K04428; EC 2.7.11.25]
- MAP2K4 (526469): dual specificity mitogen-activated protein kinase kinase 4 [K04430; EC 2.7.12.2]
- MAP2K7 (787278): dual specificity mitogen-activated protein kinase kinase 7 isoform X1 [K04431; EC 2.7.12.2]
- MAP2K3 (516039): dual specificity mitogen-activated protein kinase kinase 3 [K04432; EC 2.7.12.2]
- MAPK9 (534125): mitogen-activated protein kinase 9 [K04440; EC 2.7.11.24]
- MAPK10 (537631): mitogen-activated protein kinase 10 isoform 2 [K04440; EC 2.7.11.24]
- MAPK8 (539941): mitogen-activated protein kinase 8 [K04440; EC 2.7.11.24]
- MAPK12 (512943): mitogen-activated protein kinase 12 [K04441; EC 2.7.11.24]
- MAPK14 (534492): mitogen-activated protein kinase 14 [K04441; EC 2.7.11.24]
- MAPK13 (535327): mitogen-activated protein kinase 13 [K04441; EC 2.7.11.24]
- MAPK11 (618906): mitogen-activated protein kinase 11 [K04441; EC 2.7.11.24]
- JUN (280831): transcription factor Jun [K04448]
- ATF2 (509827): cyclic AMP-dependent transcription factor ATF-2 [K04450]
- PPM1B (281995): protein phosphatase 1B [K04461; EC 3.1.3.16]
- TLE7 (505120): transducin-like enhancer protein 7 isoform X2 [K04497]
- TLE4 (508893): transducin-like enhancer protein 4 [K04497]
- TLE6 (511478): transducin-like enhancer protein 6 isoform X1 [K04497]
- TLE3 (514326): transducin-like enhancer protein 3 [K04497]
- TLE2 (533595): transducin-like enhancer protein 2 isoform X3 [K04497]
- 100140342: LOW QUALITY PROTEIN: E3 ubiquitin-protein ligase SIAH1-like [K04506; EC 2.3.2.27]
- 100336539: E3 ubiquitin-protein ligase SIAH1-like [K04506; EC 2.3.2.27]
- 101906182: E3 ubiquitin-protein ligase SIAH1-like [K04506; EC 2.3.2.27]
- 101907097: E3 ubiquitin-protein ligase SIAH1-like [K04506; EC 2.3.2.27]
- 112445131: E3 ubiquitin-protein ligase SIAH1-like [K04506; EC 2.3.2.27]
- SIAH1 (534655): E3 ubiquitin-protein ligase SIAH1 [K04506; EC 2.3.2.27]
- TBL1X (515972): F-box-like/WD repeat-containing protein TBL1X [K04508]
- TBL1XR1 (614346): F-box-like/WD repeat-containing protein TBL1XR1 [K04508]
- SOD2 (281496): superoxide dismutase [Mn], mitochondrial precursor [K04564; EC 1.15.1.1]
- BMP4 (407216): bone morphogenetic protein 4 precursor [K04662]
- ROS1 (100336768): proto-oncogene tyrosine-protein kinase ROS isoform X1 [K05088; EC 2.7.10.1]
- SRC (535742): proto-oncogene tyrosine-protein kinase Src [K05704; EC 2.7.10.2]
- PFN4 (508874): profilin-4 [K05759]
- PFN1 (513895): profilin-1 [K05759]
- PFN3 (521379): profilin-3 [K05759]
- PFN2 (539034): profilin-2 [K05759]
- SHC1 (507196): SHC-transforming protein 1 isoform b [K06279]
- SHC3 (512696): SHC-transforming protein 3 isoform X3 [K06279]
- SHC4 (524734): SHC-transforming protein 4 [K06279]
- SHC2 (533455): SHC-transforming protein 2 [K06279]
- UBE2D3 (326583): ubiquitin-conjugating enzyme E2 D3 [K06689; EC 2.3.2.23]
- UBE2D4 (511801): ubiquitin-conjugating enzyme E2 D4 [K06689; EC 2.3.2.23]
- UBE2D1 (535287): ubiquitin-conjugating enzyme E2 D1 [K06689; EC 2.3.2.23]
- UBE2D2 (541003): ubiquitin-conjugating enzyme E2 D2 [K06689; EC 2.3.2.23]
- PTPN11B (526769): tyrosine-protein phosphatase non-receptor type 11 isoform X8 [K07293; EC 3.1.3.48]
- PTPN11 (533590): tyrosine-protein phosphatase non-receptor type 11 isoform X3 [K07293; EC 3.1.3.48]
- TEC (504733): tyrosine-protein kinase Tec isoform X3 [K07364; EC 2.7.10.2]
- KRAS (541140): GTPase KRas [K07827]
- NR2E1 (528156): nuclear receptor subfamily 2 group E member 1 [K08545]
- CYLD (536421): ubiquitin carboxyl-terminal hydrolase CYLD [K08601; EC 3.4.19.12]
- TNIK (539627): TRAF2 and NCK-interacting protein kinase isoform X3 [K08840; EC 2.7.11.1]
- FRK (509227): tyrosine-protein kinase FRK [K08892; EC 2.7.10.2]
- MEF2A (407231): myocyte-specific enhancer factor 2A [K09260]
- TBX2 (535982): T-box transcription factor TBX2 [K10176]
- RASA3 (282532): ras GTPase-activating protein 3 [K12380]
- DUOX1 (510409): dual oxidase 1 precursor [K13411; EC 1.6.3.1, 1.11.1.-]
- DUOX2 (785698): dual oxidase 2 isoform X2 [K13411; EC 1.6.3.1, 1.11.1.-]
- BMPR1B (407128): bone morphogenetic protein receptor type-1B [K13578; EC 2.7.11.30]
- XPO1 (510568): exportin-1 [K14290]
- YWHAB (286863): 14-3-3 protein beta/alpha [K16197]
- YWHAZ (287022): 14-3-3 protein zeta/delta [K16197]
- YWHAQ (768311): 14-3-3 protein theta [K16197]
- SPRY2 (539090): protein sprouty homolog 2 [K17383]
- CNKSR2 (534112): connector enhancer of kinase suppressor of ras 2 [K17536]
- STRN4 (506040): striatin-4 isoform X1 [K17608]
- STRN3 (516375): striatin-3 [K17608]
- STRN (537010): striatin [K17608]
- KSR2 (617325): kinase suppressor of Ras 2 [K18529; EC 2.7.11.1]
- RREB1 (789017): ras-responsive element-binding protein 1 isoform X2 [K20210]
- PROX1 (515324): prospero homeobox protein 1 [K20211]
- DUSP10 (541175): dual specificity protein phosphatase 10 [K20216; EC 3.1.3.16, 3.1.3.48]
- IPO7 (513707): importin-7 [K20223]
- CIC (538483): protein capicua homolog isoform X1 [K20225]
- DOK2 (514616): docking protein 2 [K20234]
- SAMD10 (540999): sterile alpha motif domain-containing protein 10/12 [K28209]
- SAMD12 (783254): sterile alpha motif domain-containing protein 10/12 [K28209]
